# Mammaliicoccus lentus Dog026

Carbohydrate-active enzymes of this genome, by CAZy family (locus or protein name [GenBank protein]).
Taxonomy ID: 42858
Lineage: cellular organisms; Bacteria; Bacillati; Bacillota; Bacilli; Caryophanales; Staphylococcaceae; Mammaliicoccus
Glycoside Hydrolases (GH) in 25 proteins; GlycosylTransferases (GT) in 27 proteins; Carbohydrate Esterases (CE) in 1 proteins; Carbohydrate-Binding Modules (CBM) in 6 proteins

GH1 (5): P3U54_00445 (AscB) [WQK50202.1]; P3U54_00740 [WQK50259.1]; P3U54_12785 [WQK49873.1]; P3U54_01135 (LacG) [WQK50333.1]; P3U54_02120 [WQK50524.1]
GH4 (4): P3U54_01755 [WQK50452.1]; P3U54_11785 [WQK49680.1]; P3U54_12725 [WQK49861.1]; P3U54_02035 [WQK50508.1]
GH13 (3): P3U54_13825 (TreC) [WQK50051.1]; P3U54_01945 [WQK50490.1]; P3U54_03770 [WQK50836.1]
GH32 (2): P3U54_04430 [WQK50956.1]; P3U54_01725 [WQK50447.1]
GH35 (1): P3U54_12635 [WQK49844.1]
GH73 (3): P3U54_05570 [WQK51142.1]; P3U54_03160 [WQK51481.1]; P3U54_09975 [WQK49337.1]
GH120 (1): P3U54_00775 [WQK50266.1]
GH170 (2): P3U54_02455 [WQK50590.1]; P3U54_03035 [WQK50693.1]
GHnc (4): P3U54_12495 [WQK49818.1]; P3U54_02005 [WQK50502.1]; P3U54_10345 [WQK49406.1]; P3U54_09060 [WQK49158.1]
GT2 (10): P3U54_00720 [WQK50255.1]; P3U54_12115 [WQK49746.1]; P3U54_12135 [WQK49750.1]; P3U54_12130 [WQK49749.1]; P3U54_08550 [WQK49060.1]; P3U54_09900 [WQK49322.1]; P3U54_08760 [WQK49101.1]; P3U54_09840 [WQK49310.1]; P3U54_08385 [WQK49028.1]; P3U54_09915 [WQK49325.1]
GT4 (8): P3U54_12145 [WQK49752.1]; P3U54_12185 [WQK49760.1]; P3U54_07255 (BshA) [WQK48813.1]; P3U54_09865 [WQK49315.1]; P3U54_08765 [WQK49102.1]; P3U54_09830 [WQK49308.1]; P3U54_09820 [WQK49306.1]; P3U54_08205 [WQK48993.1]
GT26 (1): P3U54_09955 [WQK49333.1]
GT28 (2): P3U54_10145 [WQK49367.1]; P3U54_07455 [WQK48851.1]
GT51 (3): P3U54_05815 [WQK51191.1]; P3U54_04950 [WQK51057.1]; P3U54_07295 [WQK48821.1]
GT119 (3): P3U54_04210 [WQK50918.1]; P3U54_08750 [WQK49099.1]; P3U54_09505 [WQK49245.1]
CE9 (1): P3U54_05225 (NagA) [WQK51082.1]
CBM50 (3): P3U54_07125 [WQK51448.1]; P3U54_10615 [WQK49456.1]; P3U54_10865 [WQK49503.1]
CBM50+CBM50 (2): P3U54_02955 [WQK50679.1]; P3U54_11085 [WQK49545.1]
CBM50+CBM50+CBM50 (1): P3U54_03810 [WQK50844.1]